2770504.3 (emmamglass/ProbioticsAndWomensHealth): Lipoic acid metabolism
Organism: Gulosibacter hominis
3 reactions and 2 genes.
The model file names no subsystems; reactions are grouped by the subsystem or pathway that their identifiers have in BiGG, VMH, KEGG or MetaCyc, so a group may be only a fragment of its pathway.
Gene identifiers with a prefix, such as tpy:CQ11_05280, appear to be sequence matches in KEGG and can belong to other species.

1. octanoyl-[acp]:protein N6-octanoyltransferase (rxn07580_c), EC 2.3.1.181
   Apoprotein + Octanoyl-ACP ⇌ Protein N6-(octanoyl)lysine + ACP + H+  (cytosol)
   Genes: tpy:CQ11_05280

2. ATP:lipoate adenylyltransferase (rxn15699_c), EC 2.7.7.63
   (R)-Lipoic acid + ATP → PPi + Lipoyl-AMP  (cytosol)
   Genes: lyd:D7I47_06720

3. rxn07585 (rxn07585_c), EC 2.7.7.63
   Lipoyl-AMP + Apoprotein ⇌ Protein N6-(lipoyl)lysine + AMP + 2 H+  (cytosol)
   Genes: lyd:D7I47_06720

Genes: tpy:CQ11_05280, lyd:D7I47_06720